D-glycero-D-manno-heptose 7-phosphate biosynthesis in Paraburkholderia lacunae

Class: Carbohydrate biosynthesis. Proteins placed by automatic annotation (unreviewed entries).

Sub-pathway: D-glycero-alpha-D-manno-heptose 7-phosphate and D-glycero-beta-D-manno-heptose 7-phosphate from sedoheptulose 7-phosphate
Step 1 of 1: D-sedoheptulose-7-phosphate isomerase (EC 5.3.1.28). Genes: gmhA (DLM46_03600, A0A370NEN0)
  2 D-sedoheptulose 7-phosphate = D-glycero-alpha-D-manno-heptose 7-phosphate + D-glycero-beta-D-manno-heptose 7-phosphate [RHEA:27489]
